# Hist1h2af
Organism: Mus musculus (translated from human by orthology)
Modification: phosphorylation
Evidence: text mining, prediction, high-throughput screens or automatic expansion of pathway diagrams; not curated as such by hand; the effect may be indirect
Protein name: Histone H2A type 1-F

Proteins and sites reported downstream:
1. Atm: Ser1987 [REACH; PMID 12956959, 21147465]
2. H2ax: Ser140 [REACH, Sparser; PMID 20703100, 24096489, 26552700, 32034200, 32662743, 33882408, 35251607]
3. Ntrk1: Tyr499 [REACH; PMID 21184737]
4. Smc3: Ser1083 [REACH; PMID 22743550]
5. Trim28: Ser824 [REACH; PMID 21858151]